peptidoglycan biosynthesis IV (Enterococcus faecium)

Organism: Streptococcus pneumoniae D39
Source: SPNE373153Cyc 17.0 (computationally predicted pathway/genome database)

Reaction steps:
[UDP-N-acetylmuramoyl-pentapeptide biosynthesis II (lysine-containing)]
1. UDP-N-acetyl-α-D-glucosamine + phosphoenolpyruvate => UDP-N-acetyl-α-D-glucosamine-enolpyruvate + phosphate (EC 2.5.1.7; UDPNACETYLGLUCOSAMENOLPYRTRANS-RXN)
   enzyme: UDP-N-acetylglucosamine 1-carboxyvinyltransferase, encoded by murA-1 (SPD_0967), murA-2 (SPD_1764); located in cytoplasm
2. H+ + NADPH + UDP-N-acetyl-α-D-glucosamine-enolpyruvate => NADP+ + UDP-N-α-D-acetylmuramate (EC 1.1.1.158; UDPNACETYLMURAMATEDEHYDROG-RXN)
   enzyme: UDP-N-acetylenolpyruvoylglucosamine reductase, encoded by murB (SPD_1222); located in cytoplasm
3. L-alanine + UDP-N-α-D-acetylmuramate + ATP => H+ + UDP-N-acetylmuramyl-L-Ala + phosphate + ADP (EC 6.3.2.8; UDP-NACMUR-ALA-LIG-RXN)
   enzyme: UDP-N-acetylmuramate--L-alanine ligase, encoded by murC (SPD_1349); located in cytoplasm
4. L-glutamate => D-glutamate (EC 5.1.1.3; GLUTRACE-RXN)
   enzyme: glutamate racemase, encoded by murI (SPD_1661); located in cytoplasm
5. UDP-N-acetylmuramyl-L-Ala + D-glutamate + ATP => H+ + UDP-N-acetylmuramoyl-L-alanyl-D-glutamate + phosphate + ADP (EC 6.3.2.9; UDP-NACMURALA-GLU-LIG-RXN)
   enzyme: UDP-N-acetylmuramoyl-L-alanyl-D-glutamate synthetase, encoded by murD (SPD_0598); located in cytoplasm
   follows step 3
6. UDP-N-acetylmuramoyl-L-alanyl-D-glutamate + L-lysine + ATP => H+ + phosphate + UDP-N-acetylmuramoyl-L-alanyl-γ-D-glutamyl-L-lysine + ADP (EC 6.3.2.7; 6.3.2.7-RXN)
   enzyme: UDP-N-acetylmuramoyl-L-alanyl-D-glutamate--L-lysine ligase, encoded by murE (SPD_1359); located in cytoplasm; evidence: computational, PMID 15189570
7. 2 D-alanine + ATP => H+ + D-alanyl-D-alanine + phosphate + ADP (EC 6.3.2.4; DALADALALIG-RXN)
   enzyme: D-alanyl-alanine synthetase A, encoded by ddl (SPD_1484); located in cytoplasm
8. UDP-N-acetylmuramoyl-L-alanyl-γ-D-glutamyl-L-lysine + D-alanyl-D-alanine + ATP => H+ + UDP-N-acetyl-α-D-muramoyl-L-alanyl-γ-D-glutamyl-L-lysyl-D-alanyl-D-alanine + phosphate + ADP (EC 6.3.2.10; 6.3.2.10-RXN)
   enzyme: UDP-N-acetylmuramoylalanyl-D-glutamyl-2,6- diaminopimelate--D-alanyl-D-alanine ligase, encoded by murF (SPD_1483); located in cytoplasm
   follows step 6
9. UDP-N-acetyl-α-D-muramoyl-L-alanyl-γ-D-glutamyl-L-lysyl-D-alanyl-D-alanine + di-trans,octa-cis-undecaprenyl phosphate => N-acetylmuramoyl-L-alanyl-γ-D-glutamyl-L-lysyl- D-alanyl-D-alanine-diphosphoundecaprenol + uridine-5'-monophosphate (EC 2.7.8.13; RXN-8975)
   enzyme: phospho-N-acetylmuramoyl-pentapeptide-transferase, encoded by mraY (SPD_0307); located in cytoplasm
10. N-acetylmuramoyl-L-alanyl-γ-D-glutamyl-L-lysyl- D-alanyl-D-alanine-diphosphoundecaprenol + UDP-N-acetyl-α-D-glucosamine => H+ + N-acetylmuramoyl-L-alanyl-D-glutamyl-L-lysyl-D-alanyl-D-alanine-diphosphoundecaprenyl-N-acetylglucosamine + UDP (EC 2.4.1.227; RXN-8976)
   enzyme: undecaprenyldiphospho-muramoylpentapeptide beta-N- acetylglucosaminyltransferase, encoded by murG (SPD_0599); located in cytoplasm
11. H+ + N-acetylmuramoyl-L-alanyl-D-glutamyl-L-lysyl-D-alanyl-D-alanine-diphosphoundecaprenyl-N-acetylglucosamine + ammonia => N-acetylmuramoyl-L-alanyl-D-isoglutaminyl-L-lysyl-D-alanyl-D-alanine-diphospho-ditrans,octacis-undecaprenyl-N-acetylglucosamine + H2O (RXN-11339)
   no enzyme is linked to this step in the database
12. 2 N-acetylmuramoyl-L-alanyl-D-isoglutaminyl-N-(β-D-asparaginyl)-L-lysyl-D-alanyl-D-alanine-diphosphoundecaprenyl-N-acetylglucosamine => H+ + a peptidoglycan dimer (E. faeciums) + di-trans,octa-cis-undecaprenyl diphosphate (EC 2.4.1.129; RXN-11350)
   no enzyme is linked to this step in the database
13. 2 peptidoglycan dimer (E. faeciums) + 3 H2O => H+ + a peptidoglycan with D,D cross-link (E. faecium) + 4 D-alanine + di-trans,octa-cis-undecaprenyl diphosphate (EC 3.4.16.4; RXN-11351)
   enzyme: D-alanyl-D-alanine carboxypeptidase, encoded by dacC (SPD_0767); located in cytoplasm
14. a peptidoglycan + N-acetylmuramoyl-L-alanyl-D-glutamyl-L-lysyl-D-alanyl-D-alanine-diphosphoundecaprenyl-N-acetylglucosamine => di-trans,octa-cis-undecaprenyl diphosphate + a peptidoglycan (EC 2.4.1.129; 2.4.1.129-RXN)
   enzyme: peptidoglycan glycosyltransferase, encoded by pbp1A (SPD_0336); located in extracellular space; evidence: computational, PMID 15189570

Genes (13): murA-1, murA-2, murB, murC, murI, murD, murE, ddl, murF, mraY, murG, dacC, pbp1A

Identifier: PWY-6471
Pathway class: Peptidoglycan Biosynthesis; Antibiotic Resistance
Sub-pathways: UDP-N-acetylmuramoyl-pentapeptide biosynthesis II (lysine-containing)
Linked pathways: UDP-N-acetyl-α-D-glucosamine -> UDP-N-acetyl-D-glucosamine biosynthesis I; L-lysine -> lysine biosynthesis I; L-alanine -> alanine biosynthesis I; D-alanine -> alanine biosynthesis I
Evidence: computational
